A KEGG organism pathway
Organism: Dolichospermum flos-aquae (Prokaryotes > Bacteria > Cyanobacteriota > Dolichospermum)
The steps and any description are KEGG's general ones. This genome's genes are matched to them by orthology.

Genes:
  HGD76_11620: RNA-binding protein hfq [K03666]
  trpE (HGD76_19425): anthranilate synthase component I [K01657; EC 4.1.3.27]
  HGD76_03475: aminodeoxychorismate/anthranilate synthase component II [K01658; EC 4.1.3.27]
  HGD76_11035: glycosyltransferase family 2 protein [K12990; EC 2.4.1.-]
  HGD76_11820: 3-deoxy-7-phosphoheptulonate synthase [K01626; EC 2.5.1.54]
  HGD76_12565: extracellular solute-binding protein [K02055]
  HGD76_01960: long-chain fatty acid--CoA ligase [K01897; EC 6.2.1.3]
  HGD76_21630: AMP-binding protein [K01897; EC 6.2.1.3]
  HGD76_00620: glycoside hydrolase family 5 protein [K01218; EC 3.2.1.78]
  ribD (HGD76_20740): bifunctional diaminohydroxyphosphoribosylaminopyrimidine deaminase/5-amino-6-(5-phosphoribosylamino)uracil reductase RibD [K11752; EC 3.5.4.26, 1.1.1.193]
  HGD76_13525: ABC transporter substrate-binding protein [K02035]
  HGD76_13530: ABC transporter substrate-binding protein [K02035]
  HGD76_22315: peptide ABC transporter substrate-binding protein [K02035]
  HGD76_04060: ABC transporter permease [K02033]
  HGD76_22310: ABC transporter permease [K02033]
  HGD76_09085: ABC transporter permease [K02034]
  HGD76_22295: ABC transporter permease [K02034]
  HGD76_13825: ABC transporter ATP-binding protein [K02031, K02032]
  HGD76_21870: ABC transporter ATP-binding protein [K02031, K02032]
  yidC (HGD76_21155): membrane protein insertase YidC [K03217]
  HGD76_23405: S8 family serine peptidase [K14645; EC 3.4.21.-]
  secE (HGD76_00070): preprotein translocase subunit SecE [K03073]
  secG (HGD76_06845): preprotein translocase subunit SecG [K03075]
  secY (HGD76_06545): preprotein translocase subunit SecY [K03076]
  secA (HGD76_05580): preprotein translocase subunit SecA [K03070; EC 7.4.2.8]
  ftsY (HGD76_18405): signal recognition particle-docking protein FtsY [K03110]
  ffh (HGD76_15690): signal recognition particle protein [K03106; EC 3.6.5.4]

Compounds on the reference map, across all species:
Oxygen; Orthophosphate; Sulfate; Succinate semialdehyde; 4-Aminobutanoate; L-Noradrenaline; L-Adrenaline; L-Fucose; N-Butyryl-L-homoserine lactone; N-(3-Oxooctanoyl)homoserine lactone; N-Heptanoylhomoserine lactone; N-(3-Hydroxy-7-cis-tetradecenoyl)homoserine lactone; 2-Heptyl-3-hydroxy-quinolone; AI-2; 3',5'-Cyclic diGMP; CAI-1; N-Acyl-L-homoserine lactone; cis-11-Methyl-2-dodecenoic acid; 2-Heptyl-4(1H)-quinolone; N-(4-Coumaroyl)-L-homoserine lactone; (4S)-4-Hydroxy-5-phosphooxypentane-2,3-dione; N-(3-Hydroxybutanoyl)-L-homoserine lactone; N-Hexanoyl-L-homoserine lactone; N-(3-Oxohexanoyl)-L-homoserine lactone; N-Octanoyl-L-homoserine lactone; N-3-Hydroxyoctanoyl-L-homoserine lactone; N-3-Oxo-dodecanoyl-L-homoserine lactone; cis-2-Dodecenoic acid; AIP-1; CSP; CSP; Blp; SHP2; SHP3; cCF10; iCF10; cAD1; iAD1; ComX pheromone; PhrA pentapeptide; PhrC pentapeptide; PhrE pentapeptide; PhrF pentapeptide; PhrG pentapeptide; PhrH pentapeptide; PhrK pentapeptide; NprX peptide; PapR peptide; AIP-2; AIP-3; AIP-4; AgrD peptide; AgrD1 peptide; GBAP; R-THMF

This pathway is Quorum sensing - Dolichospermum flos-aquae.
KEGG pathway dfs02024
Class: Cellular Processes > Cellular community - prokaryotes

Quorum sensing (QS) is a regulatory system that allows bacteria to share information about cell density and adjust gene expression accordingly. All QS bacteria produce and release chemical signal molecules called autoinducers (AIs) that increase in concentration as a function of cell density. The most commonly studied AIs belong to one of the following three categories: acylated homoserine lactones, also referred to as AI-1, used by Gram-negative bacteria; peptide signals, used by Gram-positive bacteria; and AI-2, used by both Gram-negative and Gram-positive bacteria. QS can be divided into at least 4 steps: production of AIs by the bacterial cell; release of AIs, either actively or passively, into the surrounding environment; recognition of AIs by specific receptors; and leading to changes in gene regulation once they exceed a threshold concentration. The processes controlled by QS include virulence, competence, conjugation, antibiotic production, motility, sporulation, and biofilm formation.
